Regulon: Lus10035705.g targets
Species: Linum usitatissimum
Database: PlantRegMap

Targets with a motif in a conserved element (185):
Lus10000738.g Lus10000831.g Lus10001026.g Lus10001169.g Lus10001498.g Lus10001786.g Lus10002033.g Lus10002052.g Lus10002417.g Lus10002876.g Lus10002899.g Lus10003502.g Lus10003539.g Lus10004212.g Lus10004840.g Lus10005077.g Lus10005081.g Lus10005239.g Lus10005744.g Lus10005781.g Lus10006094.g Lus10006677.g Lus10006788.g Lus10007098.g Lus10007182.g
Lus10007229.g Lus10007466.g Lus10008396.g Lus10008784.g Lus10008949.g Lus10009125.g Lus10009277.g Lus10010049.g Lus10010260.g Lus10010274.g Lus10010333.g Lus10010505.g Lus10010552.g Lus10010771.g Lus10011008.g Lus10011430.g Lus10011451.g Lus10011713.g Lus10011718.g Lus10012732.g Lus10012757.g Lus10012912.g Lus10013275.g Lus10013321.g Lus10013427.g
Lus10014005.g Lus10014459.g Lus10014479.g Lus10014627.g Lus10014849.g Lus10014980.g Lus10015529.g Lus10015648.g Lus10015886.g Lus10015947.g Lus10016051.g Lus10016289.g Lus10016403.g Lus10016431.g Lus10016432.g Lus10016527.g Lus10016716.g Lus10016807.g Lus10016918.g Lus10016933.g Lus10017819.g Lus10018301.g Lus10018687.g Lus10019116.g Lus10019154.g
Lus10019497.g Lus10019529.g Lus10019626.g Lus10019681.g Lus10019682.g Lus10020018.g Lus10020106.g Lus10020172.g Lus10020241.g Lus10020413.g Lus10021614.g Lus10021625.g Lus10021740.g Lus10021917.g Lus10022170.g Lus10022179.g Lus10022248.g Lus10022392.g Lus10022503.g Lus10022838.g Lus10022854.g Lus10023016.g Lus10023193.g Lus10023285.g Lus10023390.g
Lus10023402.g Lus10023417.g Lus10023477.g Lus10023527.g Lus10023908.g Lus10023912.g Lus10024331.g Lus10024399.g Lus10024607.g Lus10024704.g Lus10024794.g Lus10024995.g Lus10025310.g Lus10025490.g Lus10025714.g Lus10025786.g Lus10026615.g Lus10026759.g Lus10026910.g Lus10027083.g Lus10027089.g Lus10027446.g Lus10027451.g Lus10027452.g Lus10028086.g
Lus10028102.g Lus10028324.g Lus10028837.g Lus10029134.g Lus10029152.g Lus10030346.g Lus10030405.g Lus10030412.g Lus10030567.g Lus10030597.g Lus10030599.g Lus10030683.g Lus10030798.g Lus10030891.g Lus10031087.g Lus10031201.g Lus10031499.g Lus10031672.g Lus10031764.g Lus10032059.g Lus10032244.g Lus10032491.g Lus10032902.g Lus10033102.g Lus10033913.g
Lus10034215.g Lus10034375.g Lus10035060.g Lus10035099.g Lus10035103.g Lus10035238.g Lus10035381.g Lus10036709.g Lus10036956.g Lus10037269.g Lus10037667.g Lus10038098.g Lus10038520.g Lus10038860.g Lus10039545.g Lus10039651.g Lus10039683.g Lus10040075.g Lus10040276.g Lus10040359.g Lus10040413.g Lus10040813.g Lus10040899.g Lus10040972.g Lus10041744.g
Lus10041993.g Lus10042108.g Lus10042368.g Lus10042538.g Lus10042627.g Lus10042986.g Lus10043089.g Lus10043209.g Lus10043372.g Lus10043434.g
